A KEGG organism pathway
Organism: Chitinirhabdus sediminis (Prokaryotes > Bacteria > Betaproteobacteria > Chitinirhabdus)
Projected from a reference pathway through KEGG orthologs, so not all of it need apply to this organism.
Only part of this genome's gene assignments is listed here.

[Genes]
rnhB (ACTSKR_09375): ribonuclease HII [K03470; EC 3.1.26.4]

Name of this pathway: DNA replication - Chitinirhabdus sediminis
KEGG pathway cses03030
Class: Genetic Information Processing > Replication and repair
